Pathway: Amino sugar and nucleotide sugar metabolism - Streptomyces tanashiensis
KEGG pathway staa00520
Organism: Streptomyces tanashiensis (Prokaryotes > Bacteria > Actinomycetota > Streptomyces)
The steps and any description are KEGG's general ones. This genome's genes are matched to them by orthology.
Class: Metabolism > Glycan biosynthesis and metabolism

UDP-MurNAc biosynthesis, Fru-6P => UDP-MurNAc (module M00995, complete in this genome):
1) D-Fructose 6-phosphate => D-Glucosamine 6-phosphate. L-Glutamine + D-Fructose 6-phosphate <=> L-Glutamate + D-Glucosamine 6-phosphate (R00768, EC 2.6.1.16). Catalysed by glutamine---fructose-6-phosphate transaminase (isomerizing): glmS (LDH80_16480), glmS (LDH80_25455), LDH80_07595.
2) D-Glucosamine 6-phosphate <=> alpha-D-Glucosamine 1-phosphate. alpha-D-Glucosamine 1-phosphate <=> D-Glucosamine 6-phosphate (R02060, EC 5.4.2.10). Catalysed by phosphoglucosamine mutase: glmM (LDH80_16495).
3) alpha-D-Glucosamine 1-phosphate => N-Acetyl-alpha-D-glucosamine 1-phosphate. Acetyl-CoA + alpha-D-Glucosamine 1-phosphate <=> CoA + N-Acetyl-alpha-D-glucosamine 1-phosphate (R05332, EC 2.3.1.157). Catalysed by bifunctional UDP-N-acetylglucosamine pyrophosphorylase / glucosamine-1-phosphate N-acetyltransferase: glmU (LDH80_23765).
4) N-Acetyl-alpha-D-glucosamine 1-phosphate => UDP-N-acetyl-alpha-D-glucosamine. UTP + N-Acetyl-alpha-D-glucosamine 1-phosphate <=> Diphosphate + UDP-N-acetyl-alpha-D-glucosamine (R00416, EC 2.7.7.23). Catalysed by bifunctional UDP-N-acetylglucosamine pyrophosphorylase / glucosamine-1-phosphate N-acetyltransferase: glmU.
5) UDP-N-acetyl-alpha-D-glucosamine => UDP-N-acetyl-3-(1-carboxyvinyl)-D-glucosamine. Phosphoenolpyruvate + UDP-N-acetyl-alpha-D-glucosamine <=> UDP-N-acetyl-3-(1-carboxyvinyl)-D-glucosamine + Orthophosphate (R00660, EC 2.5.1.7). Catalysed by UDP-N-acetylglucosamine 1-carboxyvinyltransferase: murA (LDH80_24735), LDH80_10210.
6) UDP-N-acetyl-3-(1-carboxyvinyl)-D-glucosamine => UDP-N-acetylmuramate. UDP-N-acetylmuramate + NAD+ <=> UDP-N-acetyl-3-(1-carboxyvinyl)-D-glucosamine + NADH + H+ (R03191, EC 1.3.1.98). Catalysed by UDP-N-acetylmuramate dehydrogenase: LDH80_16900. Alternatively: UDP-N-acetylmuramate + NADP+ <=> UDP-N-acetyl-3-(1-carboxyvinyl)-D-glucosamine + NADPH + H+ (R03192, EC 1.3.1.98). Catalysed by UDP-N-acetylmuramate dehydrogenase: LDH80_16900.

GDP-Man biosynthesis, Fru-6P => GDP-Man (module M01000, complete in this genome):
1) D-Fructose 6-phosphate <=> D-Mannose 6-phosphate. D-Mannose 6-phosphate <=> D-Fructose 6-phosphate (R00772, EC 5.3.1.8). Catalysed by mannose-6-phosphate isomerase: manA (LDH80_24460).
2) D-Mannose 6-phosphate <=> D-Mannose 1-phosphate (R01818, EC 5.4.2.8). Catalysed by phosphomannomutase: LDH80_15640, LDH80_24445; mannose-1-phosphate guanylyltransferase / phosphomannomutase: LDH80_32700.
3) D-Mannose 1-phosphate <=> GDP-mannose. GTP + D-Mannose 1-phosphate <=> Diphosphate + GDP-mannose (R00885, EC 2.7.7.13). Catalysed by mannose-1-phosphate guanylyltransferase: LDH80_24395; mannose-1-phosphate guanylyltransferase / phosphomannomutase: LDH80_32700.

UDP-Gal biosynthesis, Gal => UDP-Gal (module M00554, complete in this genome):
1) alpha-D-Galactose => alpha-D-Galactose 1-phosphate. ATP + alpha-D-Galactose <=> ADP + alpha-D-Galactose 1-phosphate (R01092, EC 2.7.1.6). Catalysed by galactokinase: galK (LDH80_23695).
2) alpha-D-Galactose 1-phosphate <=> UDP-alpha-D-galactose. UDP-glucose + alpha-D-Galactose 1-phosphate <=> D-Glucose 1-phosphate + UDP-alpha-D-galactose (R00955, EC 2.7.7.12). Catalysed by UDPglucose--hexose-1-phosphate uridylyltransferase: galT (LDH80_23685).

UDP-Glc biosynthesis, Glc => UDP-Glc (module M00549, partly present):
1) alpha-D-Glucose => alpha-D-Glucose 6-phosphate. ATP + alpha-D-Glucose <=> ADP + alpha-D-Glucose 6-phosphate (R01786, EC 2.7.1.2). Catalysed by glucokinase: LDH80_18390, LDH80_08765, LDH80_28605, LDH80_33875, LDH80_36155. Alternatively: Polyphosphate + alpha-D-Glucose <=> Polyphosphate + alpha-D-Glucose 6-phosphate (R02189, EC 2.7.1.63). Catalysed by polyphosphate glucokinase: LDH80_14890.
2) alpha-D-Glucose 6-phosphate <=> D-Glucose 1-phosphate. Reaction R00959. No gene is listed for this step.
3) D-Glucose 1-phosphate <=> UDP-glucose. UTP + D-Glucose 1-phosphate <=> Diphosphate + UDP-glucose (R00289, EC 2.7.7.9). Catalysed by UTP--glucose-1-phosphate uridylyltransferase: galU (LDH80_23400).

Further reactions:
UDP-glucose => UDP-glucuronate. UDP-glucose + H2O + 2 NAD+ <=> UDP-glucuronate + 2 NADH + 2 H+ (R00286, EC 1.1.1.22). Catalysed by UDPglucose 6-dehydrogenase: LDH80_24340.
UDP-glucose <=> UDP-alpha-D-galactose (R00291, EC 5.1.3.2). Catalysed by UDP-glucose 4-epimerase: LDH80_22640, galE (LDH80_23690), galE (LDH80_26325).
D-Glucosamine 6-phosphate => D-Fructose 6-phosphate. D-Glucosamine 6-phosphate + H2O <=> D-Fructose 6-phosphate + Ammonia (R00765, EC 3.5.99.6). Catalysed by glucosamine-6-phosphate deaminase: nagB (LDH80_13950).
Chitin => N-Acetyl-D-glucosamine. Chitin + H2O <=> N-Acetyl-D-glucosamine + Chitin (R01206, EC 3.2.1.14). Catalysed by chitinase: LDH80_14845, LDH80_25325, LDH80_13380, LDH80_32295, LDH80_39180.
N-Acetyl-D-glucosamine 6-phosphate => D-Glucosamine 6-phosphate. N-Acetyl-D-glucosamine 6-phosphate + H2O <=> D-Glucosamine 6-phosphate + Acetate (R02059, EC 3.5.1.25). Catalysed by N-acetylglucosamine-6-phosphate deacetylase: nagA (LDH80_18395).
N-Acetyl-D-glucosamine => N-Acetyl-D-glucosamine 6-phosphate. Protein N(pi)-phospho-L-histidine + N-Acetyl-D-glucosamine <=> Protein histidine + N-Acetyl-D-glucosamine 6-phosphate (R05199, EC 2.7.1.193). Catalysed by sugar PTS system EIIA component: LDH80_32675; N-acetylglucosamine PTS system EIICBA or EIICB component: LDH80_25025, LDH80_25030.
Chitin => Chitobiose. Chitin + H2O <=> Chitobiose + Chitin (R02334, EC 3.2.1.14). Catalysed by chitinase: LDH80_14845, LDH80_25325, LDH80_13380, LDH80_32295, LDH80_39180.
Chitobiose => N-Acetyl-D-glucosamine. Chitobiose + H2O <=> 2 N-Acetyl-D-glucosamine (R00022, EC 3.2.1.52). Catalysed by beta-N-acetylhexosaminidase: LDH80_25595, LDH80_13955; hexosaminidase: LDH80_15875, LDH80_24765, LDH80_25465, LDH80_00810.
N-Acetylmuramic acid 6-phosphate <=> N-Acetyl-D-glucosamine 6-phosphate. (R)-Lactate + N-Acetyl-D-glucosamine 6-phosphate <=> N-Acetylmuramic acid 6-phosphate + H2O (R08555, EC 4.2.1.126). Catalysed by N-acetylmuramic acid 6-phosphate etherase: murQ (LDH80_18305).
N-Acetylmuramate => N-Acetylmuramic acid 6-phosphate. N-Acetylmuramate + Protein N(pi)-phospho-L-histidine <=> N-Acetylmuramic acid 6-phosphate + Protein histidine (R08559, EC 2.7.1.192). Catalysed by sugar PTS system EIIA component: LDH80_32675.
alpha-D-Glucose 6-phosphate <=> beta-D-Fructose 6-phosphate (R02740, EC 5.3.1.9). Catalysed by glucose-6-phosphate isomerase: pgi (LDH80_29625).
alpha-D-Glucose 6-phosphate <=> D-Fructose 6-phosphate (R13199, EC 5.3.1.9). Catalysed by glucose-6-phosphate isomerase: pgi.
D-Glucose 1-phosphate <=> CDP-glucose. CTP + D-Glucose 1-phosphate <=> Diphosphate + CDP-glucose (R00956, EC 2.7.7.33). Catalysed by glucose-1-phosphate cytidylyltransferase: LDH80_04810.
1,4-beta-D-Xylan => D-Xylose. D-Xylose + 1,4-beta-D-Xylan <=> 1,4-beta-D-Xylan + H2O (R01433, EC 3.2.1.37). Catalysed by xylan 1,4-beta-xylosidase: LDH80_06000.
GDP-mannose => GDP-D-mannuronate. GDP-mannose + H2O + 2 NAD+ <=> GDP-D-mannuronate + 2 NADH + 2 H+ (R00880, EC 1.1.1.132). Catalysed by GDP-mannose 6-dehydrogenase: LDH80_04755.
D-Fructose => D-Fructose 6-phosphate. ATP + D-Fructose <=> ADP + D-Fructose 6-phosphate (R00760, EC 2.7.1.4). Catalysed by fructokinase: LDH80_05270.
D-Glucose => alpha-D-Glucose 6-phosphate. Protein N(pi)-phospho-L-histidine + D-Glucose <=> Protein histidine + alpha-D-Glucose 6-phosphate (R02738, EC 2.7.1.199). Catalysed by sugar PTS system EIIA component: LDH80_32675.

Other genes on the map:
LDH80_15810: N-acetylneuraminate synthase family protein [K01654; EC 2.5.1.56]
LDH80_16280: nucleotide sugar dehydrogenase [K13015; EC 1.1.1.136]

Modules complete in this genome:
UDP-Gal biosynthesis, Gal => UDP-Gal (M00554)
UDP-GlcNAc biosynthesis, prokaryotes, Fru-6P => UDP-GlcNAc (M00909)
UDP-MurNAc biosynthesis, Fru-6P => UDP-MurNAc (M00995)
GDP-Man biosynthesis, Fru-6P => GDP-Man (M01000)
